Bifidobacterium longum A127
===========================

Carbohydrate-active enzymes of this genome, by CAZy family (locus or protein name [GenBank protein]).
Taxonomy ID: 216816
Lineage: cellular organisms; Bacteria; Bacillati; Actinomycetota; Actinomycetes; Bifidobacteriales; Bifidobacteriaceae; Bifidobacterium
Glycoside Hydrolases (GH) in 48 proteins; GlycosylTransferases (GT) in 16 proteins; Polysaccharide Lyases (PL) in 1 proteins; Carbohydrate Esterases (CE) in 1 proteins; Carbohydrate-Binding Modules (CBM) in 9 proteins

GH2 (1): ACTGNK_09750 (fragment) [YAD76757.1]
GH3 (2): ACTGNK_09505 [YAD76718.1]; ACTGNK_05745 [YAD76124.1]
GH5 (2): ACTGNK_04470 [YAD77502.1]; ACTGNK_05740 [YAD76123.1]
GH13 (2): ACTGNK_01475 (fragment) [YAD77109.1]; ACTGNK_03220 (fragment) [YAD77327.1]
GH25 (1): ACTGNK_07970 [YAD76479.1]
GH27 (1): ACTGNK_02745 (fragment) [YAD77605.1]
GH30 (1): ACTGNK_04460 (fragment) [YAD77501.1]
GH31 (1): ACTGNK_05130 (YicI) [YAD76038.1]
GH32 (2): ACTGNK_01980 [YAD77171.1]; ACTGNK_05370 [YAD76072.1]
GH36 (1): ACTGNK_02460 [YAD77238.1]
GH38 (1): ACTGNK_05720 [YAD76119.1]
GH42 (2): ACTGNK_10340 [YAD77662.1]; ACTGNK_08710 (fragment) [YAD77649.1]
GH43 (6): ACTGNK_02575 [YAD77248.1]; ACTGNK_02605 (fragment) [YAD77254.1]; ACTGNK_02570 [YAD77247.1]; ACTGNK_02610 [YAD77255.1]; ACTGNK_02600 (fragment) [YAD77253.1]; ACTGNK_02590 [YAD77251.1]
GH43+CBM22+CBM91 (1): ACTGNK_03270 [YAD77609.1]
GH43+GH43 (1): ACTGNK_02615 [YAD77256.1]
GH51 (1): ACTGNK_03635 (ArfA) [YAD77386.1]
GH77 (1): ACTGNK_03435 (MalQ) [YAD77356.1]
GH85 (1): ACTGNK_05750 [YAD77625.1]
GH101+CBM32 (1): ACTGNK_01205 [YAD77073.1]
GH120 (2): ACTGNK_04170 (fragment) [YAD77454.1]; ACTGNK_04175 (fragment) [YAD77455.1]
GH121 (1): ACTGNK_00990 (Hypba2) [YAD77046.1]
GH125 (1): ACTGNK_05765 [YAD76127.1]
GH127 (2): ACTGNK_02730 [YAD77270.1]; ACTGNK_00995 (Hypba1) [YAD77047.1]
GH129 (1): ACTGNK_07330 [YAD76361.1]
GH136 (1): ACTGNK_04450 [YAD77499.1]
GH146 (1): ACTGNK_01645 [YAD77126.1]
GH172 (3): ACTGNK_10250 [YAD76835.1]; ACTGNK_02435 [YAD77235.1]; ACTGNK_01985 (fragment) [YAD77172.1]
GH184 (1): ACTGNK_08215 [YAD76519.1]
GHnc (2): ACTGNK_01915 [YAD77162.1]; ACTGNK_08835 [YAD76606.1]
GT2 (7): ACTGNK_03970 [YAD77428.1]; ACTGNK_05055 [YAD76031.1]; ACTGNK_02875 [YAD77286.1]; ACTGNK_03980 [YAD77430.1]; ACTGNK_10730 [YAD76907.1]; ACTGNK_01075 [YAD77058.1]; ACTGNK_02910 [YAD77290.1]
GT4 (4): ACTGNK_09905 [YAD76782.1]; ACTGNK_02900 [YAD77289.1]; ACTGNK_07320 (GlgA) [YAD76359.1]; ACTGNK_10700 (fragment) [YAD76901.1]
GT51 (2): ACTGNK_01305 [YAD77589.1]; ACTGNK_10590 [YAD76883.1]
GT119 (2): ACTGNK_01810 [YAD77150.1]; ACTGNK_05675 (FtsW) [YAD76114.1]
GTnc (1): ACTGNK_09390 [YAD76706.1]
PL27 (1): ACTGNK_00460 [YAD76976.1]
CE9 (1): ACTGNK_05810 [YAD76135.1]
CBM22+GH43+CBM6 (1): ACTGNK_03265 [YAD77332.1]
CBM48+GH13 (3): ACTGNK_09350 (GlgB) [YAD76700.1]; ACTGNK_03450 (GlgX) [YAD77358.1]; ACTGNK_08755 (GlgX) [YAD77650.1]
CBM50 (1): ACTGNK_05615 [YAD76107.1]